Flavin Biosynthesis (SMP0463998, PW483117)

Organism: Prevotella disiens FB035-09AN
Category: Metabolite Pathway / Metabolic
Propagated by homology from SMP0001985

Description:
The process of flavin biosynthesis starts with GTP being metabolized by interacting with 3 molecules of water through a GTP cyclohydrolase resulting in a release of formic acid, a pyrophosphate, two hydrog ions and 2,5-diamino-6-(5-phospho-D-ribosylamino)pyrimidin-4(3H)-one or 2,5-Diamino-6-hydroxy-4-(5-phosphoribosylamino)pyrimidine. Either of these compounds interacts with a water molecule and a hydrogen ion through a fused diaminohydroxyphosphoribosylaminopyrimidine deaminase / 5-amino-6-(5-phosphoribosylamino)uracil reductase resulting in an ammonium and 5-amino-6-(5-phospho-D-ribosylamino)uracil. This compound then interacts with a hydrogen ion through a NADPH dependent fused diaminohydroxyphosphoribosylaminopyrimidine deaminase / 5-amino-6-(5-phosphoribosylamino)uracil reductase resulting in the release of a NADP and a 5-amino-6-(5-phospho-D-ribitylamino)uracil. This compound then interacts with a water molecule through a 5-amino-6-(5-phospho-D-ribitylamino)uracil phosphatase resulting in a release of a phosphate, and a 5-amino-6-(D-ribitylamino)uracil. D-ribulose 5-phosphate interacts with a3,4-dihydroxy-2-butanone 4-phosphate synthase resulting in the release of formic acid, a hydrogen ion and 1-deoxy-L-glycero-tetrulose 4-phosphate. A 5-amino-6-(D-ribitylamino)uracil and 1-deoxy-L-glycero-tetrulose 4-phosphate interact through a 6,7-dimethyl-8-ribityllumazine synthase resulting in the release of 2 water molecules, a phosphate, a hydrogen ion and a 6,7-dimethyl-8-(1-D-ribityl)lumazine. The latter compound then interacts with a hydrogen ion through a riboflavin synthase resulting in the release of a riboflavin and a 5-amino-6-(d-ribitylamino)uracil. The riboflavin is then phosphorylated through an ATP dependent riboflavin kinase resulting in the release of a ADP, a hydrogen ion and a FLAVIN MONONUCLEOTIDE. The flavin mononucleotide interad with a hydrogen ion and an ATP through the riboflavin kinase resulting in the release of a pyrophosphate and Flavin Adenine dinucleotide. This compound is then exported into the periplasm through a FMN/FAD exporter.

Proteins:
Transporter; GTP cyclohydrolase 1; Riboflavin biosynthesis protein ribD; riboflavin synthase; Reductase

Genes in the diagram:
HMPREF9296_2299, folE, ribD, HMPREF9296_0465, ribE, ribF, ribB

Compounds and other labels in the diagram:
1-Deoxy-L-glycero-tetrulose 4-phosphate; 2,5-Diamino-6-(5'-phosphoribosylamino)-4-pyrimidineone; 2,5-Diamino-6-hydroxy-4-(5-phosphoribosylamino)pyrimidine; 3,4-Dihydroxy-2-butanone-4-P; 4Fe-4S; 5-Amino-6-(5'-phosphoribitylamino)uracil; 5-Amino-6-(5'-phosphoribosylamino)uracil; 5-Amino-6-ribitylamino uracil; 6,7-Dimethyl-8-(1-D-ribityl)lumazine; Adenosine diphosphate; Adenosine triphosphate; Ammonium; D-Ribulose 5-phosphate; FAD; Flavin Mononucleotide; Formic acid; Guanosine triphosphate; Hydrogen Ion; Magnesium; NADP; NADPH; Phosphate; Protein; Pyrophosphate; Riboflavin; Riboflavin reduced; Siroheme; Water

Reactions among these elements:
1. 6,7-Dimethyl-8-(1-D-ribityl)lumazine + Hydrogen Ion => Riboflavin + 5-Amino-6-ribitylamino uracil; enzyme: riboflavin synthase
2. 5-Amino-6-ribitylamino uracil + 3,4-Dihydroxy-2-butanone-4-P => 6,7-Dimethyl-8-(1-D-ribityl)lumazine + 2 Water + Phosphate; enzyme: riboflavin synthase